# Nucleotide metabolism > pyrimidines > phosphotransfers

Organism: Anthoceros agrestis
Source: MapMan bin assignment (PLAZA 5.0)

Nucleotide metabolism > pyrimidines > phosphotransfers > uridylate kinase (2):
AagrBONN_evm.TU.Sc2ySwM_228.3143, AagrBONN_evm.TU.Sc2ySwM_368.567

Nucleotide metabolism > pyrimidines > phosphotransfers > plastidial UMP kinase (PUMPKIN) (1):
AagrBONN_evm.TU.Sc2ySwM_344.1818

Identifier: 6.2.3
Parent bin: Nucleotide metabolism > pyrimidines
Child terms with annotated genes: Nucleotide metabolism > pyrimidines > phosphotransfers > uridylate kinase (2); Nucleotide metabolism > pyrimidines > phosphotransfers > plastidial UMP kinase (PUMPKIN) (1)
